Organism: Flavobacterium agri. Proteins placed by automatic annotation (unreviewed entries).

Sub-pathway: L-homocysteine from S-adenosyl-L-homocysteine
Step 1 of 1: adenosylhomocysteinase (EC 3.13.2.1). Genes: ahcY (HZF10_11480, A0A7Y8Y2X0)
  S-adenosyl-L-homocysteine + H2O = L-homocysteine + adenosine [RHEA:21708]

Pathway: L-homocysteine biosynthesis (amino-acid biosynthesis) in Flavobacterium agri.
